MapMan bin: Vesicle trafficking > post-Golgi trafficking > clathrin coated vesicle (CCV) machinery > TPLATE cargo co-adaptor complex > component TWD40
Species: Miscanthus sinensis
Database: MapMan bin assignment (PLAZA 5.0)
Identifier: 22.3.1.7.4
Parent bin: Vesicle trafficking > post-Golgi trafficking > clathrin coated vesicle (CCV) machinery > TPLATE cargo co-adaptor complex

Genes assigned to this bin (4):
- Misin06G204000
- Misin01G156500
- Misin05G231100
- Misin02G147500
